L-homocysteine biosynthesis in Flavobacterium arcticum

Class: Amino-acid biosynthesis. Proteins placed by automatic annotation (unreviewed entries).

Sub-pathway: L-homocysteine from S-adenosyl-L-homocysteine
Step 1 of 1: adenosylhomocysteinase (EC 3.13.2.1). Genes: ahcY (DVK85_07665, A0A345HC14)
  S-adenosyl-L-homocysteine + H2O = L-homocysteine + adenosine [RHEA:21708]
